A KEGG organism pathway
Organism: Triplophysa rosa (Eukaryotes > Animals > Fishes > Cypriniformes)
Projected from a reference pathway through KEGG orthologs, so not all of it need apply to this organism.

[Reaction sequence 1]
1. D-Fructose 6-phosphate => D-Glucosamine 6-phosphate. L-Glutamine + D-Fructose 6-phosphate <=> L-Glutamate + D-Glucosamine 6-phosphate (R00768, EC 2.6.1.16). Catalysed by glutamine---fructose-6-phosphate transaminase (isomerizing): gfpt2 (130570578), gfpt1 (130567919).
2. D-Glucosamine 6-phosphate => N-Acetyl-D-glucosamine 6-phosphate. Acetyl-CoA + D-Glucosamine 6-phosphate <=> CoA + N-Acetyl-D-glucosamine 6-phosphate (R02058, EC 2.3.1.4). Catalysed by glucosamine-phosphate N-acetyltransferase: gnpnat1 (130560764).
3. N-Acetyl-D-glucosamine 6-phosphate <=> N-Acetyl-alpha-D-glucosamine 1-phosphate (R08193, EC 5.4.2.3). Catalysed by phosphoacetylglucosamine mutase: pgm3 (130547961).
4. N-Acetyl-alpha-D-glucosamine 1-phosphate => UDP-N-acetyl-alpha-D-glucosamine. UTP + N-Acetyl-alpha-D-glucosamine 1-phosphate <=> Diphosphate + UDP-N-acetyl-alpha-D-glucosamine (R00416, EC 2.7.7.23). Catalysed by UDP-N-acetylglucosamine/UDP-N-acetylgalactosamine diphosphorylase: uap1l1 (130569875), uap1 (130557315).

[Reaction sequence 2]
1. alpha-D-Glucose => alpha-D-Glucose 6-phosphate. ATP + alpha-D-Glucose <=> ADP + alpha-D-Glucose 6-phosphate (R01786, EC 2.7.1.1, 2.7.1.2). Catalysed by hexokinase: hkdc1 (130558884), hk1 (130558885), hk2 (130568615); glucokinase: gck (130567946).
2. alpha-D-Glucose 6-phosphate <=> D-Glucose 1-phosphate. D-Glucose 1-phosphate <=> alpha-D-Glucose 6-phosphate (R00959, EC 5.4.2.2). Catalysed by phosphoglucomutase: 130554382, pgm1 (130557325); phosphoglucomutase / phosphopentomutase: pgm2 (130552486).
3. D-Glucose 1-phosphate <=> UDP-glucose. UTP + D-Glucose 1-phosphate <=> Diphosphate + UDP-glucose (R00289, EC 2.7.7.9). Catalysed by UTP--glucose-1-phosphate uridylyltransferase: ugp2a (130553451), ugp2b (130560380).

[Reaction sequence 3]
1. D-Mannose => D-Mannose 6-phosphate. ATP + D-Mannose <=> ADP + D-Mannose 6-phosphate (R01326, EC 2.7.1.1). Catalysed by hexokinase: hkdc1, hk1, hk2.
2. D-Mannose 6-phosphate <=> D-Mannose 1-phosphate (R01818, EC 5.4.2.8). Catalysed by phosphomannomutase: pmm2 (130552595), pmm1 (130550560).
3. D-Mannose 1-phosphate <=> GDP-mannose. GTP + D-Mannose 1-phosphate <=> Diphosphate + GDP-mannose (R00885, EC 2.7.7.13). Catalysed by mannose-1-phosphate guanylyltransferase: gmppb (130548728), gmppaa (130556166), gmppab (130556756).

[Reaction sequence 4]
1. alpha-D-Galactose => alpha-D-Galactose 1-phosphate. ATP + alpha-D-Galactose <=> ADP + alpha-D-Galactose 1-phosphate (R01092, EC 2.7.1.6). Catalysed by galactokinase: galk1 (130569266).
2. alpha-D-Galactose 1-phosphate <=> UDP-alpha-D-galactose. UDP-glucose + alpha-D-Galactose 1-phosphate <=> D-Glucose 1-phosphate + UDP-alpha-D-galactose (R00955, EC 2.7.7.12). Catalysed by UDPglucose--hexose-1-phosphate uridylyltransferase: galt (130545785).

[Reaction sequence 5]
1. L-Fucose => L-Fucose 1-phosphate. ATP + L-Fucose <=> ADP + L-Fucose 1-phosphate (R03161, EC 2.7.1.52). Catalysed by fucokinase: 130551743.
2. L-Fucose 1-phosphate <=> GDP-L-fucose. GTP + L-Fucose 1-phosphate <=> Diphosphate + GDP-L-fucose (R01951, EC 2.7.7.30). Catalysed by fucose-1-phosphate guanylyltransferase: fpgt (130568233).

[Reaction sequence 6 (genes listed for only part of it)]
1. UDP-glucose => UDP-glucuronate. UDP-glucose + H2O + 2 NAD+ <=> UDP-glucuronate + 2 NADH + 2 H+ (R00286, EC 1.1.1.22). Catalysed by UDPglucose 6-dehydrogenase: ugdh (130553540).
2. UDP-glucuronate => UDP-D-xylose. UDP-glucuronate <=> UDP-D-xylose + CO2 (R01384, EC 4.1.1.35). Catalysed by UDP-glucuronate decarboxylase: uxs1 (130555435).
3. UDP-D-xylose <=> UDP-L-arabinose. Reaction R01473. No gene is listed for this step.

[Further reactions]
- N-Acetyl-alpha-D-galactosamine 1-phosphate <=> UDP-N-acetyl-D-galactosamine. UTP + N-Acetyl-alpha-D-galactosamine 1-phosphate <=> Diphosphate + UDP-N-acetyl-D-galactosamine (R10183, EC 2.7.7.83). Catalysed by UDP-N-acetylglucosamine/UDP-N-acetylgalactosamine diphosphorylase: uap1l1, uap1.
- N-Acetyl-D-glucosamine => N-Acetyl-D-glucosamine 6-phosphate. ATP + N-Acetyl-D-glucosamine <=> ADP + N-Acetyl-D-glucosamine 6-phosphate (R01201, EC 2.7.1.59). Catalysed by N-acetylglucosamine kinase: nagk (130559458).
- D-Fructose 6-phosphate <=> D-Mannose 6-phosphate. D-Mannose 6-phosphate <=> D-Fructose 6-phosphate (R00772, EC 5.3.1.8). Catalysed by mannose-6-phosphate isomerase: mpi (130550086).
- UDP-glucose <=> UDP-alpha-D-galactose (R00291, EC 5.1.3.2). Catalysed by UDP-glucose 4-epimerase: gale (130560733).
- D-Glucuronate => D-Glucuronate 1-phosphate. ATP + D-Glucuronate <=> ADP + D-Glucuronate 1-phosphate (R01476, EC 2.7.1.43). Catalysed by glucuronokinase: gkup (130564346).
- D-Glucosamine 6-phosphate => D-Fructose 6-phosphate. D-Glucosamine 6-phosphate + H2O <=> D-Fructose 6-phosphate + Ammonia (R00765, EC 3.5.99.6). Catalysed by glucosamine-6-phosphate deaminase: gnpda2 (130563955), gnpda1 (130563977).
- UDP-N-acetyl-alpha-D-glucosamine => Chitin. UDP-N-acetyl-alpha-D-glucosamine + Chitin <=> UDP + Chitin (R02335, EC 2.4.1.16). Catalysed by chitin synthase: chs1 (130559656), 130562592, 130563277.
- Chitin => N-Acetyl-D-glucosamine. Chitin + H2O <=> N-Acetyl-D-glucosamine + Chitin (R01206, EC 3.2.1.14). Catalysed by chitinase: chia.2 (130571245), chia.1 (130571305), ovgp1 (130571550), 130571644, 130571645, 130571647, 130571867, 130550605, 130551077.
- N-Acetyl-D-glucosamine <=> N-Acetyl-D-mannosamine (R01207, EC 5.1.3.8). Catalysed by N-acylglucosamine 2-epimerase: renbp (130567801).
- N-Acetyl-D-mannosamine => N-Acetyl-D-mannosamine 6-phosphate. ATP + N-Acetyl-D-mannosamine <=> ADP + N-Acetyl-D-mannosamine 6-phosphate (R02705, EC 2.7.1.60). Catalysed by bifunctional UDP-N-acetylglucosamine 2-epimerase / N-acetylmannosamine kinase: gne (130552807).
- N-Acetyl-D-glucosamine 6-phosphate => D-Glucosamine 6-phosphate. N-Acetyl-D-glucosamine 6-phosphate + H2O <=> D-Glucosamine 6-phosphate + Acetate (R02059, EC 3.5.1.25). Catalysed by N-acetylglucosamine-6-phosphate deacetylase: amdhd2 (130561448).
- D-Glucosamine => D-Glucosamine 6-phosphate. ATP + D-Glucosamine <=> ADP + D-Glucosamine 6-phosphate (R01961, EC 2.7.1.1). Catalysed by hexokinase: hkdc1, hk1, hk2.
- Chitin => Chitobiose. Chitin + H2O <=> Chitobiose + Chitin (R02334, EC 3.2.1.14). Catalysed by chitinase: chia.2, chia.1, ovgp1, 130571644, 130571645, 130571647, 130571867, 130550605, 130551077.
- Chitobiose => N-Acetyl-D-glucosamine. Chitobiose + H2O <=> 2 N-Acetyl-D-glucosamine (R00022, EC 3.2.1.52). Catalysed by hexosaminidase: hexa (130552215), hexb (130567086).
- alpha-D-Glucose 6-phosphate <=> beta-D-Fructose 6-phosphate (R02740, EC 5.3.1.9). Catalysed by glucose-6-phosphate isomerase: gpia (130550813), gpib (130563313).
- alpha-D-Glucose 6-phosphate <=> D-Fructose 6-phosphate (R13199, EC 5.3.1.9). Catalysed by glucose-6-phosphate isomerase: gpia, gpib.
- GDP-L-fucose <=> GDP-4-dehydro-6-deoxy-D-mannose. GDP-L-fucose + NADP+ <=> GDP-4-dehydro-6-deoxy-D-mannose + NADPH + H+ (R05692, EC 1.1.1.271). Catalysed by GDP-L-fucose synthase: 130565382, 130565689.
- D-Fructose => D-Fructose 6-phosphate. ATP + D-Fructose <=> ADP + D-Fructose 6-phosphate (R00760, EC 2.7.1.1). Catalysed by hexokinase: hkdc1, hk1, hk2.
- N-Acetyl-D-galactosamine => N-Acetyl-alpha-D-galactosamine 1-phosphate. N-Acetyl-D-galactosamine + ATP <=> N-Acetyl-alpha-D-galactosamine 1-phosphate + ADP (R08967, EC 2.7.1.157). Catalysed by N-acetylgalactosamine kinase: galk2 (130551857).

[Other genes on the map]
- nansa (130553152): N-acetylneuraminic acid synthase a [K05304; EC 2.5.1.56, 2.5.1.57, 2.5.1.132]
- nanp (130559397): N-acylneuraminate-9-phosphatase [K01097; EC 3.1.3.29]
- npl (130567797): N-acetylneuraminate lyase [K01639; EC 4.1.3.3]
- cmasa (130548187): N-acylneuraminate cytidylyltransferase A [K21749; EC 2.7.7.43, 2.7.7.92]
- cmah (130547845): cytidine monophosphate-N-acetylneuraminic acid hydroxylase isoform X1 [K08080; EC 1.14.18.2]
- 130550021: cytidine monophosphate-N-acetylneuraminic acid hydroxylase-like [K08080; EC 1.14.18.2]
- 130551583: NADH-cytochrome b5 reductase 2 [K00326; EC 1.6.2.2]
- 130558426: cytochrome b5 reductase 4 isoform X1 [K00326; EC 1.6.2.2]
- 130571210: NADH-cytochrome b5 reductase 3 [K00326; EC 1.6.2.2]
- 130547917: NADH-cytochrome b5 reductase 3 [K00326; EC 1.6.2.2]
- gmds (130565707): GDP-mannose 4,6 dehydratase isoform X1 [K01711; EC 4.2.1.47]

[Compounds on the reference map, across all species]
UDP-glucose; D-Glucose; UDP-N-acetyl-alpha-D-glucosamine; UDP-alpha-D-galactose; D-Fructose 6-phosphate; D-Fructose; GDP-mannose; D-Glucose 1-phosphate; CMP-N-acetylneuraminate; N-Acetyl-D-glucosamine; D-Mannose; UDP-glucuronate; D-Xylose; UDP-D-xylose; D-Glucuronate; UDP-N-acetyl-D-galactosamine; D-Arabinose; L-Arabinose; alpha-D-Glucose; N-Acetylneuraminate; D-Mannose 6-phosphate; GDP-L-fucose; D-Glucosamine; D-Galacturonate; D-Glucosamine 6-phosphate; N-Acetyl-D-glucosamine 6-phosphate; GDP-glucose; alpha-D-Galactose 1-phosphate; Chitin; ADP-glucose; CDP-glucose; UDP-D-galacturonate; D-Mannose 1-phosphate; N-Acetyl-D-mannosamine; alpha-D-Glucose 6-phosphate; Pectin; Chitosan; UDP-L-arabinose; GDP-D-mannuronate; alpha-D-Galactose; Ferricytochrome b5; Ferrocytochrome b5; L-Fucose; UDP-N-acetylmuramate; N-Acetyl-D-galactosamine; UDP-N-acetyl-D-mannosamine; CDP-4-dehydro-6-deoxy-D-glucose; GDP-4-dehydro-6-deoxy-D-mannose; UDP-apiose; Chitobiose; CDP-abequose; UDP-L-rhamnose; GDP-L-galactose; 1,4-beta-D-Xylan; Arabinan; N-Acetylmuramate; GDP-6-deoxy-D-talose; L-Fucose 1-phosphate; GDP-6-deoxy-D-mannose; N-Glycoloyl-neuraminate; CDP-3,6-dideoxy-D-glucose; CDP-3,6-dideoxy-D-mannose; CMP-N-glycoloylneuraminate; UDP-alpha-D-galactofuranose; beta-L-Arabinose 1-phosphate; 1-Phospho-alpha-D-galacturonate; UDP-4-dehydro-6-deoxy-D-glucose; N-Acetyl-D-mannosamine 6-phosphate; CDP-4-dehydro-3,6-dideoxy-D-glucose; N-Acetyl-alpha-D-glucosamine 1-phosphate; UDP-N-acetyl-2-amino-2-deoxy-D-glucuronate; UDP-2-acetamido-4-dehydro-2,6-dideoxyglucose; UDP-2-acetamido-4-amino-2,4,6-trideoxy-alpha-D-glucose; UDP-N-acetyl-3-(1-carboxyvinyl)-D-glucosamine; D-Glucuronate 1-phosphate; D-Glucosaminide; alpha-D-Glucosamine 1-phosphate; UDP-N-acetyl-D-mannosaminouronate; N-Acetylneuraminate 9-phosphate; D-Galactosamine 6-phosphate; UDP-6-sulfoquinovose; UDP-N-acetyl-D-galactosaminuronic acid; GDP-L-gulose; UDP-L-Ara4N; UDP-L-Ara4FN; UDP-L-Ara4O; Undecaprenyl phosphate alpha-L-Ara4FN; Undecaprenyl phosphate alpha-L-Ara4N; alpha-D-Arabinopyranose 1-phosphate; N-Acetylmuramic acid 6-phosphate; GDP-D-arabinopyranose; CDP-4-dehydro-3,6-dideoxy-D-glucose epimer; CDP-ascarylose; UDP-4-keto-rhamnose; N-Acetyl-alpha-D-galactosamine 1-phosphate; UDP-L-arabinofuranose; UDP-2,3-diacetamido-2,3-dideoxy-alpha-D-glucuronate; UDP-2,3-diacetamido-2,3-dideoxy-alpha-D-mannuronate; 1,6-Anhydro-N-acetyl-beta-muramate; UDP-2-acetamido-2,6-dideoxy-beta-L-arabino-hexos-4-ulose; UDP-4-amino-4,6-dideoxy-N-acetyl-beta-L-altrosamine; UDP-2,4-bis(acetamido)-2,4,6-trideoxy-beta-L-altropyranose; 2,4-Bis(acetamido)-2,4,6-trideoxy-beta-L-altropyranose; Pseudaminic acid; CMP-pseudaminic acid; UDP-N,N'-diacetylbacillosamine; UDP-2-acetamido-3-amino-2,3-dideoxy-alpha-D-glucuronate; UDP-2-acetamido-2-deoxy-alpha-D-ribo-hex-3-uluronate; N,N'-Diacetyllegionaminate; CMP-N,N'-diacetyllegionaminate; 2,4-Diacetamido-2,4,6-trideoxy-D-mannopyranose; GDP-4-amino-4,6-dideoxy-alpha-D-mannose; GDP-4-acetamido-4,6-dideoxy-alpha-D-mannose; 3-Deoxy-D-glycero-D-galacto-non-2-ulopyranosonate; N-Acetylmuramic acid alpha-1-phosphate; 3-Deoxy-D-glycero-D-galacto-non-2-ulopyranosonate 9-phosphate; CMP-3-deoxy-D-glycero-D-galacto-non-2-ulopyranosonate; alpha-D-Galactosamine 1-phosphate

This pathway is Amino sugar and nucleotide sugar metabolism - Triplophysa rosa.
KEGG pathway tros00520
Class: Metabolism > Carbohydrate metabolism

[Modules complete in this genome]
- UDP-Glc biosynthesis, Glc => UDP-Glc (M00549)
- UDP-Gal biosynthesis, Gal => UDP-Gal (M00554)
- UDP-GlcNAc biosynthesis, eukaryotes, Fru-6P => UDP-GlcNAc (M00892)
- UDP-GlcNAc biosynthesis, GlcNAc => UDP-GlcNAc (M01003)
- GDP-Man biosynthesis, Man => GDP-Man (M01015)
- GDP-L-Fuc biosynthesis, L-Fuc => GDP-L-Fuc (M01001)
- GDP-Man biosynthesis, Fru-6P => GDP-Man (M01000)

[Related pathways]
- Glycolysis / Gluconeogenesis; Pentose and glucuronate interconversions; Fructose and mannose metabolism; Galactose metabolism; Ascorbate and aldarate metabolism; Starch and sucrose metabolism; N-Glycan biosynthesis; Neomycin, kanamycin and gentamicin biosynthesis
